Butanoate metabolism - Dactylosporangium fulvum
KEGG pathway dfu00650
Organism: Dactylosporangium fulvum (Prokaryotes > Bacteria > Actinomycetota > Dactylosporangium)
Genes are placed on KEGG's reference pathway by orthology. The organism may not use every step.
Class: Metabolism > Carbohydrate metabolism

## GABA (gamma-Aminobutyrate) shunt (module M00027, partly present)
Step 1: L-Glutamate => 4-Aminobutanoate. Reaction R00261. No gene is listed for this step.
Step 2: 4-Aminobutanoate <=> Succinate semialdehyde. 4-Aminobutanoate + 2-Oxoglutarate <=> Succinate semialdehyde + L-Glutamate (R01648, EC 2.6.1.19). Catalysed by 4-aminobutyrate aminotransferase: Dfulv_10010, Dfulv_16005; 4-aminobutyrate aminotransferase / (S)-3-amino-2-methylpropionate transaminase / 5-aminovalerate transaminase: gabT (Dfulv_43220), gabT (Dfulv_22470).
Step 3: Succinate semialdehyde => Succinate. Succinate semialdehyde + NAD+ + H2O <=> Succinate + NADH + H+ (R00713, EC 1.2.1.16). Catalysed by succinate-semialdehyde dehydrogenase / glutarate-semialdehyde dehydrogenase: Dfulv_32280, Dfulv_14025. Alternatively: Succinate semialdehyde + NADP+ + H2O <=> Succinate + NADPH + H+ (R00714, EC 1.2.1.16, 1.2.1.79). Catalysed by succinate-semialdehyde dehydrogenase / glutarate-semialdehyde dehydrogenase: Dfulv_32280, Dfulv_14025.

## Ketone body biosynthesis, acetyl-CoA => acetoacetate/3-hydroxybutyrate/acetone (module M00088, partly present)
Step 1: Acetyl-CoA <=> Acetoacetyl-CoA. 2 Acetyl-CoA <=> CoA + Acetoacetyl-CoA (R00238, EC 2.3.1.16, 2.3.1.9). Catalysed by acetyl-CoA C-acetyltransferase: Dfulv_31990, Dfulv_43630, Dfulv_46765, Dfulv_07040, Dfulv_15775, Dfulv_15815, Dfulv_15980, Dfulv_25060, Dfulv_25880, Dfulv_25895.
Step 2: Acetoacetyl-CoA + Acetyl-CoA => (S)-3-Hydroxy-3-methylglutaryl-CoA. Reaction R01978. No gene is listed for this step.
Step 3: (S)-3-Hydroxy-3-methylglutaryl-CoA => Acetoacetate + Acetyl-CoA. (S)-3-Hydroxy-3-methylglutaryl-CoA <=> Acetyl-CoA + Acetoacetate (R01360, EC 4.1.3.4). Catalysed by hydroxymethylglutaryl-CoA lyase: Dfulv_34570, Dfulv_00240.
Step 4: Acetoacetate <=> (R)-3-Hydroxybutanoate. (R)-3-Hydroxybutanoate + NAD+ <=> Acetoacetate + NADH + H+ (R01361, EC 1.1.1.30). Catalysed by 3-hydroxybutyrate dehydrogenase: Dfulv_37110.
Step 5: From the product of step 3: Acetoacetate => Acetone. Reaction R01366. No gene is listed for this step.

## Further reactions
Acetoacetate <=> Acetoacetyl-CoA. Succinyl-CoA + Acetoacetate <=> Succinate + Acetoacetyl-CoA (R00410, EC 2.8.3.5). Catalysed by 3-oxoacid CoA-transferase subunit A: Dfulv_15985; 3-oxoacid CoA-transferase subunit B: Dfulv_15990.
Acetoacetate => Acetoacetyl-CoA. ATP + Acetoacetate + CoA <=> AMP + Diphosphate + Acetoacetyl-CoA (R01357, EC 6.2.1.16). Catalysed by acetoacetyl-CoA synthetase: Dfulv_43345.
Propan-2-ol <=> Acetone. Propan-2-ol + NAD+ <=> Acetone + NADH + H+ (R10703, EC 1.1.1.-). Catalysed by alcohol dehydrogenase: Dfulv_20725.
Succinate <=> Fumarate. Quinone + Succinate <=> Hydroquinone + Fumarate (R02164, EC 1.3.5.1). Catalysed by succinate dehydrogenase flavoprotein subunit: Dfulv_05515, Dfulv_12745; succinate dehydrogenase iron-sulfur subunit: Dfulv_05510, Dfulv_12750; succinate dehydrogenase cytochrome b subunit: Dfulv_12740.
Pyruvate => Acetyl-CoA. Acetyl-CoA + Formate <=> CoA + Pyruvate (R00212, EC 2.3.1.54). Catalysed by formate C-acetyltransferase: pflB (Dfulv_28185).
Pyruvate => (S)-2-Acetolactate. (S)-2-Acetolactate + CO2 <=> 2 Pyruvate (R00226, EC 2.2.1.6). Catalysed by acetolactate synthase I/II/III large subunit: Dfulv_07315; acetolactate synthase I/III small subunit: ilvN (Dfulv_07320).
Diacetyl => (S)-Acetoin. Diacetyl + NADH + H+ <=> (S)-Acetoin + NAD+ (R09078, EC 1.1.1.304). Catalysed by meso-butanediol dehydrogenase / (S,S)-butanediol dehydrogenase / diacetyl reductase: Dfulv_13640.
(S)-Acetoin <=> (S,S)-Butane-2,3-diol. (S,S)-Butane-2,3-diol + NAD+ <=> (S)-Acetoin + NADH + H+ (R03707, EC 1.1.1.76). Catalysed by meso-butanediol dehydrogenase / (S,S)-butanediol dehydrogenase / diacetyl reductase: Dfulv_13640.
Pyruvate => Acetyl-CoA. 2 Reduced ferredoxin + Acetyl-CoA + CO2 + 2 H+ <=> 2 Oxidized ferredoxin + Pyruvate + CoA (R01196, EC 1.2.7.11). Catalysed by 2-oxoglutarate/2-oxoacid ferredoxin oxidoreductase subunit alpha: Dfulv_25765, Dfulv_04385; 2-oxoglutarate/2-oxoacid ferredoxin oxidoreductase subunit beta: Dfulv_04390, Dfulv_25760.
Butanal => Butanoyl-CoA. Butanal + CoA + NAD+ <=> Butanoyl-CoA + NADH + H+ (R01172, EC 1.2.1.10). Catalysed by acetaldehyde dehydrogenase / alcohol dehydrogenase: adhE (Dfulv_31120); acetaldehyde dehydrogenase: Dfulv_33590, Dfulv_20735, Dfulv_27725.
Crotonoyl-CoA => Butanoyl-CoA. Butanoyl-CoA + NAD+ <=> Crotonoyl-CoA + NADH + H+ (R01171, EC 1.3.1.44). Catalysed by enoyl-[acyl-carrier protein] reductase / trans-2-enoyl-CoA reductase (NAD+): fabV (Dfulv_14595), fabV (Dfulv_23415).
Crotonoyl-CoA <=> (S)-3-Hydroxybutanoyl-CoA. (S)-3-Hydroxybutanoyl-CoA <=> Crotonoyl-CoA + H2O (R03026, EC 4.2.1.17). Catalysed by enoyl-CoA hydratase: Dfulv_07150; 3-hydroxyacyl-CoA dehydrogenase / enoyl-CoA hydratase / 3-hydroxybutyryl-CoA epimerase: Dfulv_25065.
(S)-3-Hydroxybutanoyl-CoA <=> Acetoacetyl-CoA. (S)-3-Hydroxybutanoyl-CoA + NAD+ <=> Acetoacetyl-CoA + NADH + H+ (R01975, EC 1.1.1.35). Catalysed by 3-hydroxyacyl-CoA dehydrogenase / enoyl-CoA hydratase / 3-hydroxybutyryl-CoA epimerase: Dfulv_25065.
(S)-3-Hydroxybutanoyl-CoA <=> Acetoacetyl-CoA. (S)-3-Hydroxybutanoyl-CoA + NADP+ <=> Acetoacetyl-CoA + NADPH + H+ (R01976, EC 1.1.1.157). Catalysed by 3-hydroxybutyryl-CoA dehydrogenase: Dfulv_06835, Dfulv_06920, Dfulv_14650.
(S)-3-Hydroxybutanoyl-CoA <=> (R)-3-Hydroxybutanoyl-CoA (R03276, EC 5.1.2.3). Catalysed by 3-hydroxyacyl-CoA dehydrogenase / enoyl-CoA hydratase / 3-hydroxybutyryl-CoA epimerase: Dfulv_25065.
Crotonoyl-CoA => Butanoyl-CoA. Butanoyl-CoA + NADP+ <=> Crotonoyl-CoA + NADPH + H+ (R09738, EC 1.3.1.86). Catalysed by crotonyl-CoA reductase: ccrA (Dfulv_07030).
meso-2,3-Butanediol <=> (R)-Acetoin. meso-2,3-Butanediol + NAD+ <=> (R)-Acetoin + NADH + H+ (R10505, EC 1.1.1.-). Catalysed by meso-butanediol dehydrogenase / (S,S)-butanediol dehydrogenase / diacetyl reductase: Dfulv_13640.

## Compounds on the reference map, across all species
Pyruvate; Acetyl-CoA; L-Glutamate; 2-Oxoglutarate; Succinate; Succinyl-CoA; Fumarate; Methanol; Butanoyl-CoA; Acetoacetate; Acetone; Succinate semialdehyde; Butanoic acid; Acetoacetyl-CoA; 4-Aminobutanoate; (S)-3-Hydroxy-3-methylglutaryl-CoA; (R)-Malate; Diacetyl; (R)-Acetoin; Crotonoyl-CoA; 4-Hydroxybutanoic acid; (R)-3-Hydroxybutanoate; (S)-3-Hydroxybutanoyl-CoA; Maleic acid; Butanal; (S)-Acetoin; Propan-2-ol; Vinylacetyl-CoA; Glutaconyl-1-CoA; Butanoylphosphate; 2-Hydroxyglutarate; (R,R)-Butane-2,3-diol; (S,S)-Butane-2,3-diol; 2-Hydroxyglutaryl-CoA; (R)-3-Hydroxybutanoyl-CoA; (R)-3-((R)-3-Hydroxybutanoyloxy)butanoate; (S)-2-Acetolactate; 1-Butanol; Poly-beta-hydroxybutyrate; 3-Butynoate; 3-Butyn-1-al; 3-Butyn-1-ol; 4-Hydroxybutyryl-CoA; Methyl acetate; meso-2,3-Butanediol; Propane; Butane

## Related pathways
Glycolysis / Gluconeogenesis; Citrate cycle (TCA cycle); Alanine, aspartate and glutamate metabolism; Arginine and proline metabolism; Pyruvate metabolism; Vitamin B6 metabolism; Biosynthesis of type II polyketide backbone
